coenzyme B/coenzyme M regeneration I (methanophenazine-dependent) in Hypericibacter adhaerens
Subsystem of Hypericibacter-adhaerens (paromita98/RECONSTRUCTION-OF-GENOME-SCALE-METABOLIC-MODEL), a genome-scale metabolic model of Hypericibacter adhaerens. It holds 3 reactions and 3 genes.

reaction | equation | compartment | EC | gene rule | PMID
rxn03126_c0: Coenzyme B:coenzyme M:methanophenazine oxidoreductase | H+ + CoM-S-S-CoB + Dihydromethanophenazine → CoM + HTP + Methanophenazine | cytosol | 1.8.98.1 | NZ_CP042582_1_1961910_1960750 | -
rxn90058_c0: Coenzyme B:coenzyme M:methanophenazine oxidoreductase (chemiosmosis) | 3 H+ [cytosol] + CoM-S-S-CoB [cytosol] + Dihydromethanophenazine [cytosol] ⇌ CoM [cytosol] + HTP [cytosol] + Methanophenazine [cytosol] + 2 H+ [extracellular space] | several | 1.8.98.1 | NZ_CP042582_1_1961910_1960750 | -
rxn06299_c0: Hydrogen:Coenzyme F420 oxidoreductase | H2 + Coenzyme F420 → Reduced coenzyme F420 | cytosol | 1.12.98.1 | NZ_CP042582_1_2230887_2229769 or NZ_CP042582_1_5178527_5177340 | -

Genes: NZ_CP042582_1_1961910_1960750, NZ_CP042582_1_2230887_2229769, NZ_CP042582_1_5178527_5177340